Organism: Carpinus fangiana
Source: MapMan bin assignment (PLAZA 5.0)

Genes assigned to this bin (1):
- Cfa022526

MapMan bin: Cellular respiration > oxidative phosphorylation > NADH dehydrogenase complex > module Q (electron output) > component NQO4
Identifier: 2.4.1.2.1
Parent bin: Cellular respiration > oxidative phosphorylation > NADH dehydrogenase complex > module Q (electron output)
